Organism: Mycobacterium shigaense. Proteins placed by automatic annotation (unreviewed entries).

Other members. Genes: efp (MSG_02009, A0A1Z4EGQ5)

Pathway: polypeptide chain elongation (protein biosynthesis) in Mycobacterium shigaense.
